Organism: Triticum dicoccoides
Source: MapMan bin assignment (PLAZA 5.0)

Genes assigned to this bin (7):
LOC119285537, TRIDC1AG045860, TRIDC1BG000060, TRIDC1BG051920, TRIDC2AG011390, TRIDC2BG014030, TRIDC4BG034480

MapMan bin: Multi-process regulation > SnRK1-kinase regulatory system > SnRK1 protein kinase complex > regulatory subunit beta
Identifier: 27.3.1.2
Parent bin: Multi-process regulation > SnRK1-kinase regulatory system > SnRK1 protein kinase complex
